MapMan bin: Protein biosynthesis > mRNA quality control > NMD Nonsense-Mediated Decay > SMG1C protein kinase complex > component SMG9
Species: Zostera marina
Database: MapMan bin assignment (PLAZA 5.0)
Identifier: 17.3.2.2.3
Parent bin: Protein biosynthesis > mRNA quality control > NMD Nonsense-Mediated Decay > SMG1C protein kinase complex

Genes assigned to this bin (1):
- Zosma06g02330
